A KEGG organism pathway
Organism: Variovorax paradoxus B4 (Prokaryotes > Bacteria > Betaproteobacteria > Variovorax)
Genes are placed on KEGG's reference pathway by orthology. The organism may not use every step.

[Reaction sequence 1]
Step 1: L-Aspartate => Iminoaspartate. L-Aspartate + Oxygen <=> Iminoaspartate + Hydrogen peroxide (R00481, EC 1.4.3.16). Catalysed by L-aspartate oxidase: nadB (VAPA_1c42470). Alternatively: L-Aspartate + NAD+ <=> Iminoaspartate + NADH + H+ (R07410, EC 1.4.1.21). Catalysed by aspartate dehydrogenase: nadX (VAPA_1c32530). Alternatively: L-Aspartate + NADP+ <=> Iminoaspartate + NADPH + H+ (R07407, EC 1.4.1.21). Catalysed by aspartate dehydrogenase: nadX.
Step 2: Iminoaspartate => Quinolinate. Quinolinate + 2 H2O + Orthophosphate <=> Iminoaspartate + Glycerone phosphate (R04292, EC 2.5.1.72). Catalysed by quinolinate synthase: nadA (VAPA_1c42520).
Step 3: Quinolinate => Nicotinate D-ribonucleotide. Nicotinate D-ribonucleotide + Diphosphate + CO2 <=> Quinolinate + 5-Phospho-alpha-D-ribose 1-diphosphate (R03348, EC 2.4.2.19). Catalysed by nicotinate-nucleotide pyrophosphorylase (carboxylating): nadC (VAPA_1c42530).
Step 4: Nicotinate D-ribonucleotide <=> Deamino-NAD+. ATP + Nicotinate D-ribonucleotide <=> Diphosphate + Deamino-NAD+ (R03005, EC 2.7.7.1, 2.7.7.18). Catalysed by nicotinate-nucleotide adenylyltransferase: nadD (VAPA_1c28600); bifunctional NMN adenylyltransferase/nudix hydrolase: VAPA_2c08260.
Step 5: Deamino-NAD+ => NAD+. ATP + Deamino-NAD+ + Ammonia <=> AMP + Diphosphate + NAD+ (R00189, EC 6.3.1.5). Catalysed by NAD+ synthase: nadE1 (VAPA_1c07740). Alternatively: ATP + Deamino-NAD+ + L-Glutamine + H2O <=> AMP + Diphosphate + NAD+ + L-Glutamate (R00257, EC 6.3.5.1). Catalysed by NAD+ synthase (glutamine-hydrolysing): nadE2 (VAPA_1c24990), VAPA_2c08270.

[Further reactions]
  Nicotinate => 6-Hydroxynicotinate. Nicotinate + H2O + 2 Ferricytochrome <=> 6-Hydroxynicotinate + 2 Ferrocytochrome + 2 H+ (R09473, EC 1.17.2.1). Catalysed by nicotinate dehydrogenase subunit A: VAPA_1c02240; nicotinate dehydrogenase subunit B: VAPA_1c02250.
  Maleic acid <=> Fumarate (R01087, EC 5.2.1.1). Catalysed by maleate isomerase: VAPA_1c01240, VAPA_1c07140, VAPA_2c00650.
  Succinate semialdehyde => Succinate. Succinate semialdehyde + NAD+ + H2O <=> Succinate + NADH + H+ (R00713, EC 1.2.1.16). Catalysed by succinate-semialdehyde dehydrogenase / glutarate-semialdehyde dehydrogenase: gabD1 (VAPA_1c20840), gabD2 (VAPA_1c22520), VAPA_1c40430, gabD3 (VAPA_1c48550), gabD (VAPA_2c02560).
  Succinate semialdehyde => Succinate. Succinate semialdehyde + NADP+ + H2O <=> Succinate + NADPH + H+ (R00714, EC 1.2.1.16, 1.2.1.79). Catalysed by succinate-semialdehyde dehydrogenase / glutarate-semialdehyde dehydrogenase: gabD1, gabD2, VAPA_1c40430, gabD3, gabD.
  6-Hydroxynicotinate => 6-Oxo-1,4,5,6-tetrahydronicotinate. 6-Hydroxynicotinate + Reduced ferredoxin <=> 6-Oxo-1,4,5,6-tetrahydronicotinate + Oxidized ferredoxin (R03164, EC 1.3.7.1). Catalysed by 6-hydroxynicotinate reductase: VAPA_1c02140.
  6-Oxo-1,4,5,6-tetrahydronicotinate => 2-Formylglutarate. 6-Oxo-1,4,5,6-tetrahydronicotinate + 2 H2O <=> 2-Formylglutarate + Ammonia (R07984, EC 3.5.2.18). Catalysed by enamidase: VAPA_1c02110.
  Nicotinate D-ribonucleotide <=> Nicotinate. Nicotinate D-ribonucleotide + Diphosphate + ADP + Orthophosphate <=> Nicotinate + 5-Phospho-alpha-D-ribose 1-diphosphate + ATP + H2O + H+ (R01724, EC 6.3.4.21). Catalysed by nicotinate phosphoribosyltransferase: pncB (VAPA_1c18580), pncB1 (VAPA_2c04300), pncB2 (VAPA_2c08280).
  Nicotinate D-ribonucleotide => Nicotinate D-ribonucleoside. Nicotinate D-ribonucleotide + H2O <=> Nicotinate D-ribonucleoside + Orthophosphate (R03346, EC 3.1.3.5). Catalysed by 5'-nucleotidase: VAPA_1c11240, VAPA_1c35900; 5'/3'-nucleotidase: surE (VAPA_1c18840).
  Nicotinamide => Nicotinate. Nicotinamide + H2O <=> Nicotinate + Ammonia (R01268, EC 3.5.1.19). Catalysed by nicotinamidase/pyrazinamidase: VAPA_1c02220.
  Nicotinamide D-ribonucleotide <=> NAD+. ATP + Nicotinamide D-ribonucleotide <=> Diphosphate + NAD+ (R00137, EC 2.7.7.1, 2.7.7.18). Catalysed by nicotinate-nucleotide adenylyltransferase: nadD; bifunctional NMN adenylyltransferase/nudix hydrolase: VAPA_2c08260.
  NAD+ => NADP+. ATP + NAD+ <=> ADP + NADP+ (R00104, EC 2.7.1.23). Catalysed by NAD+ kinase: VAPA_1c45050.
  NAD+ => Nicotinamide. NAD+ + Histone N6-acetyl-L-lysine + H2O <=> Nicotinamide + Histone-L-lysine + O-Acetyl-ADP-ribose + H+ (R10633, EC 2.3.1.286). Catalysed by NAD-dependent protein deacetylase/lipoamidase: VAPA_1c03560.
  NAD+ => Nicotinamide. NAD+ + Protein N6-acetyl-L-lysine + H2O <=> Nicotinamide + Protein lysine + O-Acetyl-ADP-ribose + H+ (R10634, EC 2.3.1.286). Catalysed by NAD-dependent protein deacetylase/lipoamidase: VAPA_1c03560.
  NAD+ <=> NADP+. NADPH + NAD+ + H+ <=> NADP+ + NADH + H+ (R13176, EC 7.1.1.1). Catalysed by proton-translocating NAD(P)+ transhydrogenase subunit alpha: pntA (VAPA_1c04680), VAPA_1c04690; proton-translocating NAD(P)+ transhydrogenase subunit beta: pntB (VAPA_1c04700).
  Nicotinamide D-ribonucleotide => Nicotinate D-ribonucleotide. Nicotinamide D-ribonucleotide + H2O <=> Nicotinate D-ribonucleotide + Ammonia (R02322, EC 3.5.1.42). Catalysed by nicotinamide-nucleotide amidase: cinA (VAPA_1c05640), VAPA_1c21520.
  Nicotinamide D-ribonucleotide => Nicotinamide-beta-riboside. Nicotinamide D-ribonucleotide + H2O <=> Nicotinamide-beta-riboside + Orthophosphate (R02323, EC 3.1.3.5). Catalysed by 5'-nucleotidase: VAPA_1c11240, VAPA_1c35900; 5'/3'-nucleotidase: surE.

The pathway described above: Nicotinate and nicotinamide metabolism - Variovorax paradoxus B4
KEGG pathway vpd00760
Class: Metabolism > Metabolism of cofactors and vitamins

[Modules complete in this genome]
  NAD biosynthesis, aspartate => quinolinate => NAD (M00115)
